Organism: Bernardetia litoralis DSM 6794, genome GCF_000265505.1 (Bacteroidota); 5 of 6 orthologous groups of one pathway present.

- GdhA, Glutamate dehydrogenase (COG0334; EC 1.4.1.2;EC 1.4.1.4): FLELI_RS05625 (WP_014797049.1, 364 aa), FLELI_RS08445 (WP_014797582.1, 474 aa), FLELI_RS15590 (WP_014798936.1, 412 aa)
- GltB1, Glutamate synthase domain 1 (COG0067; EC 1.4.1.13): FLELI_RS09100 (WP_014797709.1, 1514 aa)
- GltB2, Glutamate synthase domain 2 (COG0069; EC 1.4.1.13): FLELI_RS09100 (WP_014797709.1, 1514 aa), FLELI_RS09945 (WP_014797860.1, 499 aa)
- GltB3, Glutamate synthase domain 3 (COG0070; EC 1.4.1.13): FLELI_RS09100 (WP_014797709.1, 1514 aa)
- GltD, NADPH-dependent glutamate synthase small chain (COG0493; EC 1.4.1.13): FLELI_RS09105 (WP_014797710.1, 500 aa)
Not found in this genome: GlnA (COG0174)

Pathway or system: Glutamine biosynthesis.
